Biosynthesis of siderophore group nonribosomal peptides - Sphaerotilus sulfidivorans
KEGG pathway snn01053
Organism: Sphaerotilus sulfidivorans (Prokaryotes > Bacteria > Betaproteobacteria > Sphaerotilus)
Genes are placed on KEGG's reference pathway by orthology. The organism may not use every step.
Class: Metabolism > Metabolism of terpenoids and polyketides

## Reactions
  2,3-Dihydroxybenzoate => Enterochelin. 6 ATP + 3 2,3-Dihydroxybenzoate + 3 L-Serine <=> Enterochelin + 6 AMP + 6 Diphosphate (R07644, EC 6.3.2.14). Catalysed by 2,3-dihydroxybenzoate---[aryl-carrier protein] ligase: EWH46_19560.
